UDP-alpha-D-glucuronate biosynthesis in Halococcus saccharolyticus DSM 5350

Class: Nucleotide-sugar biosynthesis. Proteins placed by automatic annotation (unreviewed entries).

Sub-pathway: UDP-alpha-D-glucuronate from UDP-alpha-D-glucose
Step 1 of 1: UDP-glucose 6-dehydrogenase (EC 1.1.1.22). Genes: C449_02974 (M0MMR5)
  UDP-alpha-D-glucose + 2 NAD(+) + H2O = UDP-alpha-D-glucuronate + 2 NADH + 3 H(+) [RHEA:23596]
